MapMan bin: Protein homeostasis > ubiquitin-proteasome system > N-degron pathways > Ac/N-degron pathway > Doa10 E3 ubiquitin ligase complex > E3 ubiquitin ligase component Doa10
Species: Eucalyptus grandis
Database: MapMan bin assignment (PLAZA 5.0)
Identifier: 19.2.1.1.1.1
Parent bin: Protein homeostasis > ubiquitin-proteasome system > N-degron pathways > Ac/N-degron pathway > Doa10 E3 ubiquitin ligase complex

Genes assigned to this bin (1):
- LOC104418710 (probable E3 ubiquitin ligase SUD1)
